A KEGG organism pathway
Organism: Methanothermococcus okinawensis (Prokaryotes > Archaea > Methanobacteriota > Methanothermococcus)
Projected from a reference pathway through KEGG orthologs, so not all of it need apply to this organism.

[Reaction sequence 1]
(1) IMP => N6-(1,2-Dicarboxyethyl)-AMP. GTP + IMP + L-Aspartate <=> GDP + Orthophosphate + N6-(1,2-Dicarboxyethyl)-AMP (R01135, EC 6.3.4.4). Catalysed by adenylosuccinate synthase: Metok_0251.
(2) N6-(1,2-Dicarboxyethyl)-AMP => AMP. N6-(1,2-Dicarboxyethyl)-AMP <=> Fumarate + AMP (R01083, EC 4.3.2.2). Catalysed by adenylosuccinate lyase: Metok_1490.
(3) AMP <=> ADP. ATP + AMP <=> 2 ADP (R00127, EC 2.7.4.3). Catalysed by adenylate kinase: Metok_0689; adenylate kinase: Metok_1518.
(4) ADP <=> ATP. ATP + NDP <=> ADP + Nucleoside triphosphate (R00331, EC 2.7.4.6). Catalysed by nucleoside-diphosphate kinase: Metok_1512.

[Reaction sequence 2 (genes listed for only part of it)]
(1) 5-Phospho-alpha-D-ribose 1-diphosphate + L-Glutamine => 5-Phosphoribosylamine. 5-Phosphoribosylamine + Diphosphate + L-Glutamate <=> L-Glutamine + 5-Phospho-alpha-D-ribose 1-diphosphate + H2O (R01072, EC 2.4.2.14). Catalysed by amidophosphoribosyltransferase: Metok_0245.
(2) 5-Phosphoribosylamine => 5'-Phosphoribosylglycinamide. ATP + 5-Phosphoribosylamine + Glycine <=> ADP + Orthophosphate + 5'-Phosphoribosylglycinamide (R04144, EC 6.3.4.13). Catalysed by phosphoribosylamine---glycine ligase: Metok_0590.
(3) 5'-Phosphoribosylglycinamide => 5'-Phosphoribosyl-N-formylglycinamide. Formate + ATP + 5'-Phosphoribosylglycinamide <=> ADP + Orthophosphate + 5'-Phosphoribosyl-N-formylglycinamide (R06974, EC 6.3.1.21). Catalysed by phosphoribosylglycinamide formyltransferase 2: Metok_1025.
(4) 5'-Phosphoribosyl-N-formylglycinamide => 2-(Formamido)-N1-(5'-phosphoribosyl)acetamidine. ATP + 5'-Phosphoribosyl-N-formylglycinamide + L-Glutamine + H2O <=> ADP + Orthophosphate + 2-(Formamido)-N1-(5'-phosphoribosyl)acetamidine + L-Glutamate (R04463, EC 6.3.5.3). Catalysed by phosphoribosylformylglycinamidine synthase subunit PurS: Metok_0800; phosphoribosylformylglycinamidine synthase subunit PurQ / glutaminase: Metok_1462; phosphoribosylformylglycinamidine synthase subunit PurL: Metok_0202.
(5) 2-(Formamido)-N1-(5'-phosphoribosyl)acetamidine => Aminoimidazole ribotide. ATP + 2-(Formamido)-N1-(5'-phosphoribosyl)acetamidine <=> ADP + Orthophosphate + Aminoimidazole ribotide (R04208, EC 6.3.3.1). Catalysed by phosphoribosylformylglycinamidine cyclo-ligase: Metok_0360.
(6) Aminoimidazole ribotide => 5-Carboxyamino-1-(5-phospho-D-ribosyl)imidazole. Reaction R07404. No gene is listed for this step.
(7) 5-Carboxyamino-1-(5-phospho-D-ribosyl)imidazole <=> 1-(5-Phospho-D-ribosyl)-5-amino-4-imidazolecarboxylate (R07405, EC 5.4.99.18). Catalysed by 5-(carboxyamino)imidazole ribonucleotide mutase: Metok_0092.
(8) 1-(5-Phospho-D-ribosyl)-5-amino-4-imidazolecarboxylate <=> 1-(5'-Phosphoribosyl)-5-amino-4-(N-succinocarboxamide)-imidazole. ATP + 1-(5-Phospho-D-ribosyl)-5-amino-4-imidazolecarboxylate + L-Aspartate <=> ADP + Orthophosphate + 1-(5'-Phosphoribosyl)-5-amino-4-(N-succinocarboxamide)-imidazole (R04591, EC 6.3.2.6). Catalysed by phosphoribosylaminoimidazole-succinocarboxamide synthase: Metok_0799.
(9) 1-(5'-Phosphoribosyl)-5-amino-4-(N-succinocarboxamide)-imidazole <=> 1-(5'-Phosphoribosyl)-5-amino-4-imidazolecarboxamide. 1-(5'-Phosphoribosyl)-5-amino-4-(N-succinocarboxamide)-imidazole <=> Fumarate + 1-(5'-Phosphoribosyl)-5-amino-4-imidazolecarboxamide (R04559, EC 4.3.2.2). Catalysed by adenylosuccinate lyase: Metok_1490.
(10) 1-(5'-Phosphoribosyl)-5-amino-4-imidazolecarboxamide => 1-(5'-Phosphoribosyl)-5-formamido-4-imidazolecarboxamide. Formate + ATP + 1-(5'-Phosphoribosyl)-5-amino-4-imidazolecarboxamide <=> ADP + Orthophosphate + 1-(5'-Phosphoribosyl)-5-formamido-4-imidazolecarboxamide (R06975, EC 6.3.4.23). Catalysed by 5-formaminoimidazole-4-carboxamide-1-(beta)-D-ribofuranosyl 5'-monophosphate synthetase: Metok_0595.
(11) 1-(5'-Phosphoribosyl)-5-formamido-4-imidazolecarboxamide <=> IMP. IMP + H2O <=> 1-(5'-Phosphoribosyl)-5-formamido-4-imidazolecarboxamide (R01127, EC 3.5.4.10). Catalysed by IMP cyclohydrolase: Metok_1535.

[Reaction sequence 3 (genes listed for only part of it)]
(1) IMP => Xanthosine 5'-phosphate. IMP + NAD+ + H2O <=> Xanthosine 5'-phosphate + NADH + H+ (R01130, EC 1.1.1.205). Catalysed by IMP dehydrogenase: Metok_0839.
(2) Xanthosine 5'-phosphate => GMP. ATP + Xanthosine 5'-phosphate + Ammonia <=> AMP + Diphosphate + GMP (R01230, EC 6.3.5.2). Catalysed by GMP synthase (glutamine-hydrolysing): Metok_0277, Metok_1062. Alternatively: ATP + Xanthosine 5'-phosphate + L-Glutamine + H2O <=> AMP + Diphosphate + GMP + L-Glutamate (R01231, EC 6.3.5.2). Catalysed by GMP synthase (glutamine-hydrolysing): Metok_0277, Metok_1062.
(3) GMP <=> GDP. Reaction R00332. No gene is listed for this step.
(4) GDP <=> GTP. ATP + GDP <=> ADP + GTP (R00330, EC 2.7.4.6). Catalysed by nucleoside-diphosphate kinase: Metok_1512.

[Further reactions]
* IMP => Inosine. IMP + H2O <=> Inosine + Orthophosphate (R01126, EC 3.1.3.5). Catalysed by 5'/3'-nucleotidase: Metok_0157.
* AMP => Adenosine. AMP + H2O <=> Adenosine + Orthophosphate (R00183, EC 3.1.3.5). Catalysed by 5'/3'-nucleotidase: Metok_0157.
* GMP => Guanosine. GMP + H2O <=> Guanosine + Orthophosphate (R01227, EC 3.1.3.5). Catalysed by 5'/3'-nucleotidase: Metok_0157.
* D-Ribose 5-phosphate => 5-Phospho-alpha-D-ribose 1-diphosphate. ATP + D-Ribose 5-phosphate <=> AMP + 5-Phospho-alpha-D-ribose 1-diphosphate (R01049, EC 2.7.6.1). Catalysed by ribose-phosphate pyrophosphokinase: Metok_0194.
* 1-(5'-Phosphoribosyl)-5-amino-4-imidazolecarboxamide <=> 5-Amino-4-imidazolecarboxyamide. 1-(5'-Phosphoribosyl)-5-amino-4-imidazolecarboxamide + Diphosphate <=> 5-Amino-4-imidazolecarboxyamide + 5-Phospho-alpha-D-ribose 1-diphosphate (R04378, EC 2.4.2.7). Catalysed by adenine phosphoribosyltransferase: Metok_1229.
* Adenine => Hypoxanthine. Adenine + H2O <=> Hypoxanthine + Ammonia (R01244, EC 3.5.4.2). Catalysed by adenine deaminase: Metok_0346.
* dAMP <=> dADP. ATP + dAMP <=> ADP + dADP (R01547, EC 2.7.4.3). Catalysed by adenylate kinase: Metok_0689; adenylate kinase: Metok_1518.
* dADP <=> dATP. ATP + dADP <=> ADP + dATP (R01137, EC 2.7.4.6). Catalysed by nucleoside-diphosphate kinase: Metok_1512.
* dAMP <=> Deoxyadenosine. dAMP + H2O <=> Deoxyadenosine + Orthophosphate (R02088, EC 3.1.3.5). Catalysed by 5'/3'-nucleotidase: Metok_0157.
* AMP <=> Adenine. AMP + Diphosphate <=> Adenine + 5-Phospho-alpha-D-ribose 1-diphosphate (R00190, EC 2.4.2.7). Catalysed by adenine phosphoribosyltransferase: Metok_1229.
* AMP => Adenine. AMP + Orthophosphate <=> Adenine + D-Ribose 1,5-bisphosphate (R10836, EC 2.4.2.57). Catalysed by AMP phosphorylase: Metok_1244.
* Inosine <=> IMP. ATP + Inosine <=> ADP + IMP (R01131, EC 2.7.1.73). Catalysed by nucleoside kinase: Metok_0835.
* Xanthosine 5'-phosphate => Xanthosine. Xanthosine 5'-phosphate + H2O <=> Xanthosine + Orthophosphate (R02719, EC 3.1.3.5). Catalysed by 5'/3'-nucleotidase: Metok_0157.
* ATP => 3',5'-Cyclic AMP. ATP <=> 3',5'-Cyclic AMP + Diphosphate (R00089, EC 4.6.1.1). Catalysed by adenylate cyclase, class 2: Metok_1260.
* ATP => dATP. ATP + Formate <=> dATP + CO2 + H2O (R11634, EC 1.1.98.6). Catalysed by ribonucleoside-triphosphate reductase (formate): Metok_0906.
* GMP <=> Guanosine. ATP + Guanosine <=> ADP + GMP (R01228, EC 2.7.1.73). Catalysed by nucleoside kinase: Metok_0835.
* dGDP <=> dGTP. ATP + dGDP <=> ADP + dGTP (R01857, EC 2.7.4.6). Catalysed by nucleoside-diphosphate kinase: Metok_1512.
* dGTP => dGMP. dGTP + H2O <=> dGMP + Diphosphate (R01855, EC 3.6.1.-). Catalysed by XTP/dITP diphosphohydrolase: Metok_0434.
* dGMP <=> Deoxyguanosine. dGMP + H2O <=> Deoxyguanosine + Orthophosphate (R01968, EC 3.1.3.5). Catalysed by 5'/3'-nucleotidase: Metok_0157.
* N6-Succino-2-amino-2'-deoxyadenylate => dZMP. N6-Succino-2-amino-2'-deoxyadenylate <=> dZMP + Fumarate (R12851, EC 4.3.2.2). Catalysed by adenylosuccinate lyase: Metok_1490.
* dZDP => dZTP. dZDP + ATP <=> dZTP + ADP (R12853, EC 2.7.4.6). Catalysed by nucleoside-diphosphate kinase: Metok_1512.
* Guanosine 3'-diphosphate 5'-triphosphate <=> Guanosine 3',5'-bis(diphosphate). Guanosine 3'-diphosphate 5'-triphosphate + H2O <=> Guanosine 3',5'-bis(diphosphate) + Orthophosphate (R03409, EC 3.6.1.11, 3.6.1.40). Catalysed by exopolyphosphatase / guanosine-5'-triphosphate,3'-diphosphate pyrophosphatase: Metok_1097.
* GTP => 3',5'-Cyclic GMP. GTP <=> 3',5'-Cyclic GMP + Diphosphate (R00434, EC 4.6.1.1). Catalysed by adenylate cyclase, class 2: Metok_1260.
* GTP => dGTP. GTP + Formate <=> dGTP + CO2 + H2O (R11633, EC 1.1.98.6). Catalysed by ribonucleoside-triphosphate reductase (formate): Metok_0906.
* ITP => IDP. ITP + H2O <=> IDP + Orthophosphate (R00719, EC 3.6.1.73). Catalysed by inosine/xanthosine triphosphatase: Metok_0576.
* IDP <=> ITP. ATP + IDP <=> ADP + ITP (R00722, EC 2.7.4.6). Catalysed by nucleoside-diphosphate kinase: Metok_1512.
* ITP => IMP. ITP + H2O <=> IMP + Diphosphate (R00720, EC 3.6.1.66). Catalysed by XTP/dITP diphosphohydrolase: Metok_0434.
* XTP => Xanthosine 5'-phosphate. XTP + H2O <=> Xanthosine 5'-phosphate + Diphosphate (R02720, EC 3.6.1.66). Catalysed by XTP/dITP diphosphohydrolase: Metok_0434.
* dIDP <=> dITP. ATP + dIDP <=> ADP + dITP (R03530, EC 2.7.4.6). Catalysed by nucleoside-diphosphate kinase: Metok_1512.
* dITP => 2'-Deoxyinosine 5'-phosphate. dITP + H2O <=> 2'-Deoxyinosine 5'-phosphate + Diphosphate (R03531, EC 3.6.1.66). Catalysed by XTP/dITP diphosphohydrolase: Metok_0434.
* 3'-AMP => Adenosine. 3'-AMP + H2O <=> Adenosine + Orthophosphate (R01562, EC 3.1.3.6). Catalysed by 5'/3'-nucleotidase: Metok_0157.
* Guanosine 3'-phosphate => Guanosine. Guanosine 3'-phosphate + H2O <=> Guanosine + Orthophosphate (R02148, EC 3.1.3.6). Catalysed by 5'/3'-nucleotidase: Metok_0157.

The pathway described above: Purine metabolism - Methanothermococcus okinawensis
KEGG pathway mok00230
Class: Metabolism > Nucleotide metabolism

[Modules complete in this genome]
* Adenine ribonucleotide biosynthesis, IMP => ADP,ATP (M00049)
* PRPP biosynthesis, ribose-5P => PRPP (M00005)
* Pentose bisphosphate pathway (nucleoside degradation), archaea, nucleoside/NMP => 3-PGA/glycerone phosphate (M00968)
